MapMan bin: Cell division > asymmetric cell division > regulatory protein (SPCH)
Species: Manihot esculenta
Database: MapMan bin assignment (MapMan store resource 540)
Identifier: 13.8.1
Parent bin: Cell division > asymmetric cell division

Genes assigned to this bin (2):
- LOC110600341 (transcription factor SPEECHLESS)
- LOC110618176 (transcription factor SPEECHLESS)
